Pathway: Purine metabolism - Xanthomonas campestris pv. campestris ATCC 33913
KEGG pathway xcc00230
Organism: Xanthomonas campestris pv. campestris ATCC 33913 (Prokaryotes > Bacteria > other Gammaproteobacteria > Xanthomonas)
Derived from the reference map by orthology, which does not show that the pathway is active here.
Class: Metabolism > Nucleotide metabolism

[De novo purine biosynthesis, PRPP + glutamine => IMP (module M00048, complete in this genome)]
Step 1: 5-Phospho-alpha-D-ribose 1-diphosphate + L-Glutamine => 5-Phosphoribosylamine. 5-Phosphoribosylamine + Diphosphate + L-Glutamate <=> L-Glutamine + 5-Phospho-alpha-D-ribose 1-diphosphate + H2O (R01072, EC 2.4.2.14). Catalysed by amidophosphoribosyltransferase: purF (XCC0953).
Step 2: 5-Phosphoribosylamine => 5'-Phosphoribosylglycinamide. ATP + 5-Phosphoribosylamine + Glycine <=> ADP + Orthophosphate + 5'-Phosphoribosylglycinamide (R04144, EC 6.3.4.13). Catalysed by phosphoribosylamine---glycine ligase: purD (XCC0497).
Step 3: 5'-Phosphoribosylglycinamide => 5'-Phosphoribosyl-N-formylglycinamide. 10-Formyltetrahydrofolate + 5'-Phosphoribosylglycinamide <=> Tetrahydrofolate + 5'-Phosphoribosyl-N-formylglycinamide (R04325, EC 2.1.2.2). Catalysed by phosphoribosylglycinamide formyltransferase 1: purN (XCC2791). Alternatively: Formate + ATP + 5'-Phosphoribosylglycinamide <=> ADP + Orthophosphate + 5'-Phosphoribosyl-N-formylglycinamide (R06974, EC 6.3.1.21). Catalysed by phosphoribosylglycinamide formyltransferase 2: purT (XCC1137).
Step 4: 5'-Phosphoribosyl-N-formylglycinamide => 2-(Formamido)-N1-(5'-phosphoribosyl)acetamidine. ATP + 5'-Phosphoribosyl-N-formylglycinamide + L-Glutamine + H2O <=> ADP + Orthophosphate + 2-(Formamido)-N1-(5'-phosphoribosyl)acetamidine + L-Glutamate (R04463, EC 6.3.5.3). Catalysed by phosphoribosylformylglycinamidine synthase: purL (XCC0656).
Step 5: 2-(Formamido)-N1-(5'-phosphoribosyl)acetamidine => Aminoimidazole ribotide. ATP + 2-(Formamido)-N1-(5'-phosphoribosyl)acetamidine <=> ADP + Orthophosphate + Aminoimidazole ribotide (R04208, EC 6.3.3.1). Catalysed by phosphoribosylformylglycinamidine cyclo-ligase: purM (XCC2789).
Step 6: Aminoimidazole ribotide => 5-Carboxyamino-1-(5-phospho-D-ribosyl)imidazole. ATP + Aminoimidazole ribotide + HCO3- <=> ADP + Orthophosphate + 5-Carboxyamino-1-(5-phospho-D-ribosyl)imidazole (R07404, EC 6.3.4.18). Catalysed by 5-(carboxyamino)imidazole ribonucleotide synthase: XCC2502.
Step 7: 5-Carboxyamino-1-(5-phospho-D-ribosyl)imidazole <=> 1-(5-Phospho-D-ribosyl)-5-amino-4-imidazolecarboxylate (R07405, EC 5.4.99.18). Catalysed by 5-(carboxyamino)imidazole ribonucleotide mutase: purE (XCC2503).
Step 8: 1-(5-Phospho-D-ribosyl)-5-amino-4-imidazolecarboxylate <=> 1-(5'-Phosphoribosyl)-5-amino-4-(N-succinocarboxamide)-imidazole. ATP + 1-(5-Phospho-D-ribosyl)-5-amino-4-imidazolecarboxylate + L-Aspartate <=> ADP + Orthophosphate + 1-(5'-Phosphoribosyl)-5-amino-4-(N-succinocarboxamide)-imidazole (R04591, EC 6.3.2.6). Catalysed by phosphoribosylaminoimidazole-succinocarboxamide synthase: purC (XCC0453).
Step 9: 1-(5'-Phosphoribosyl)-5-amino-4-(N-succinocarboxamide)-imidazole <=> 1-(5'-Phosphoribosyl)-5-amino-4-imidazolecarboxamide. 1-(5'-Phosphoribosyl)-5-amino-4-(N-succinocarboxamide)-imidazole <=> Fumarate + 1-(5'-Phosphoribosyl)-5-amino-4-imidazolecarboxamide (R04559, EC 4.3.2.2). Catalysed by adenylosuccinate lyase: purB (XCC1492).
Step 10: 1-(5'-Phosphoribosyl)-5-amino-4-imidazolecarboxamide => 1-(5'-Phosphoribosyl)-5-formamido-4-imidazolecarboxamide. 10-Formyltetrahydrofolate + 1-(5'-Phosphoribosyl)-5-amino-4-imidazolecarboxamide <=> Tetrahydrofolate + 1-(5'-Phosphoribosyl)-5-formamido-4-imidazolecarboxamide (R04560, EC 2.1.2.3). Catalysed by phosphoribosylaminoimidazolecarboxamide formyltransferase / IMP cyclohydrolase: purH (XCC0498).
Step 11: 1-(5'-Phosphoribosyl)-5-formamido-4-imidazolecarboxamide <=> IMP. IMP + H2O <=> 1-(5'-Phosphoribosyl)-5-formamido-4-imidazolecarboxamide (R01127, EC 3.5.4.10). Catalysed by phosphoribosylaminoimidazolecarboxamide formyltransferase / IMP cyclohydrolase: purH.

[Adenine ribonucleotide degradation, AMP => Urate (module M00958, complete in this genome)]
Step 1: AMP => IMP. Reaction R00181. No gene is listed for this step.
Step 2: IMP => Inosine. IMP + H2O <=> Inosine + Orthophosphate (R01126, EC 3.1.3.5). Catalysed by 5'-nucleotidase: XCC1547; 5'/3'-nucleotidase: surE (XCC1706).
Step 3: From the substrate of step 1: AMP => Adenosine. AMP + H2O <=> Adenosine + Orthophosphate (R00183, EC 3.1.3.5). Catalysed by 5'-nucleotidase: XCC1547; 5'/3'-nucleotidase: surE.
Step 4: Adenosine => Inosine. Adenosine + H2O <=> Inosine + Ammonia (R01560, EC 3.5.4.4). Catalysed by adenosine deaminase: add (XCC0294); purine-nucleoside/S-methyl-5'-thioadenosine phosphorylase / adenosine deaminase: XCC3087.
Step 5: Inosine <=> Hypoxanthine. Inosine + Orthophosphate <=> Hypoxanthine + alpha-D-Ribose 1-phosphate (R01863, EC 2.4.2.1). Catalysed by purine-nucleoside/S-methyl-5'-thioadenosine phosphorylase / adenosine deaminase: XCC3087.
Step 6: Hypoxanthine => Xanthine. Hypoxanthine + NAD+ + H2O <=> Xanthine + NADH + H+ (R01768, EC 1.17.1.4). Catalysed by xanthine dehydrogenase YagR molybdenum-binding subunit: XCC1091, yagR (XCC2727), yagR (XCC3709); xanthine dehydrogenase YagS FAD-binding subunit: XCC1092, yagS (XCC2728); xanthine dehydrogenase YagT iron-sulfur-binding subunit: XCC1093, yagT (XCC2729).
Step 7: Xanthine => Urate. Xanthine + NAD+ + H2O <=> Urate + NADH + H+ (R02103, EC 1.17.1.4). Catalysed by xanthine dehydrogenase YagR molybdenum-binding subunit: XCC1091, yagR; xanthine dehydrogenase YagS FAD-binding subunit: XCC1092, yagS; xanthine dehydrogenase YagT iron-sulfur-binding subunit: XCC1093, yagT.

[Guanine ribonucleotide biosynthesis, IMP => GDP,GTP (module M00050, complete in this genome)]
Step 1: IMP => Xanthosine 5'-phosphate. IMP + NAD+ + H2O <=> Xanthosine 5'-phosphate + NADH + H+ (R01130, EC 1.1.1.205). Catalysed by IMP dehydrogenase: guaB (XCC2184).
Step 2: Xanthosine 5'-phosphate => GMP. ATP + Xanthosine 5'-phosphate + Ammonia <=> AMP + Diphosphate + GMP (R01230, EC 6.3.5.2). Catalysed by GMP synthase (glutamine-hydrolysing): guaA (XCC2183), guaA (XCC4089). Alternatively: ATP + Xanthosine 5'-phosphate + L-Glutamine + H2O <=> AMP + Diphosphate + GMP + L-Glutamate (R01231, EC 6.3.5.2). Catalysed by GMP synthase (glutamine-hydrolysing): guaA.
Step 3: GMP <=> GDP. ATP + GMP <=> ADP + GDP (R00332, EC 2.7.4.8). Catalysed by guanylate kinase: gmk (XCC3249).
Step 4: GDP <=> GTP. ATP + GDP <=> ADP + GTP (R00330, EC 2.7.4.6). Catalysed by nucleoside-diphosphate kinase: ndk (XCC1981).

[Adenine ribonucleotide biosynthesis, IMP => ADP,ATP (module M00049, complete in this genome)]
Step 1: IMP => N6-(1,2-Dicarboxyethyl)-AMP. GTP + IMP + L-Aspartate <=> GDP + Orthophosphate + N6-(1,2-Dicarboxyethyl)-AMP (R01135, EC 6.3.4.4). Catalysed by adenylosuccinate synthase: purA (XCC1053).
Step 2: N6-(1,2-Dicarboxyethyl)-AMP => AMP. N6-(1,2-Dicarboxyethyl)-AMP <=> Fumarate + AMP (R01083, EC 4.3.2.2). Catalysed by adenylosuccinate lyase: purB.
Step 3: AMP <=> ADP. ATP + AMP <=> 2 ADP (R00127, EC 2.7.4.3). Catalysed by adenylate kinase: adk (XCC3291).
Step 4: ADP <=> ATP. ATP + NDP <=> ADP + Nucleoside triphosphate (R00331, EC 2.7.4.6). Catalysed by nucleoside-diphosphate kinase: ndk.

[Deoxyribonucleotide biosynthesis, ADP/GDP/CDP/UDP => dATP/dGTP/dCTP/dUTP (module M00053, complete in this genome)]
Step 1: ADP => dADP. dADP + Thioredoxin disulfide + H2O <=> Thioredoxin + ADP (R02017, EC 1.17.4.1). Catalysed by ribonucleoside-diphosphate reductase alpha chain: nrdA (XCC3986); ribonucleoside-diphosphate reductase beta chain: nrdB (XCC3985).
Step 2: dADP <=> dATP. ATP + dADP <=> ADP + dATP (R01137, EC 2.7.4.6). Catalysed by nucleoside-diphosphate kinase: ndk.
Step 3: New starting compound: GDP => dGDP. dGDP + Thioredoxin disulfide + H2O <=> GDP + Thioredoxin (R02019, EC 1.17.4.1). Catalysed by ribonucleoside-diphosphate reductase alpha chain: nrdA; ribonucleoside-diphosphate reductase beta chain: nrdB.
Step 4: dGDP <=> dGTP. ATP + dGDP <=> ADP + dGTP (R01857, EC 2.7.4.6). Catalysed by nucleoside-diphosphate kinase: ndk.
Step 5: New starting compound: CDP => dCDP. dCDP + Thioredoxin disulfide + H2O <=> Thioredoxin + CDP (R02024, EC 1.17.4.1). Catalysed by ribonucleoside-diphosphate reductase alpha chain: nrdA; ribonucleoside-diphosphate reductase beta chain: nrdB.
Step 6: dCDP => dCTP. ATP + dCDP <=> ADP + dCTP (R02326, EC 2.7.4.6). Catalysed by nucleoside-diphosphate kinase: ndk.
Step 7: New starting compound: UDP => dUDP. dUDP + Thioredoxin disulfide + H2O <=> Thioredoxin + UDP (R02018, EC 1.17.4.1). Catalysed by ribonucleoside-diphosphate reductase alpha chain: nrdA; ribonucleoside-diphosphate reductase beta chain: nrdB.
Step 8: dUDP => dUTP. ATP + dUDP <=> ADP + dUTP (R02331, EC 2.7.4.6). Catalysed by nucleoside-diphosphate kinase: ndk.

[Purine degradation, xanthine => urea (module M00546, partly present)]
Step 1: Xanthine => Urate. Reaction R02103 (XCC1091, yagR, XCC1092, yagS, XCC1093, yagT), as in step 7 of module M00958.
Step 2: Urate => 5-Hydroxyisourate. Urate + NADH + H+ + Oxygen <=> 5-Hydroxyisourate + NAD+ + H2O (R09514, EC 1.14.13.113). Catalysed by FAD-dependent urate hydroxylase: XCC0279.
Step 3: 5-Hydroxyisourate => 5-Hydroxy-2-oxo-4-ureido-2,5-dihydro-1H-imidazole-5-carboxylate. 5-Hydroxyisourate + H2O <=> 5-Hydroxy-2-oxo-4-ureido-2,5-dihydro-1H-imidazole-5-carboxylate (R06601, EC 3.5.2.17). Catalysed by 5-hydroxyisourate hydrolase: XCC0278.
Step 4: 5-Hydroxy-2-oxo-4-ureido-2,5-dihydro-1H-imidazole-5-carboxylate => (S)-Allantoin. 5-Hydroxy-2-oxo-4-ureido-2,5-dihydro-1H-imidazole-5-carboxylate <=> (S)-Allantoin + CO2 (R06604, EC 4.1.1.97). Catalysed by 2-oxo-4-hydroxy-4-carboxy-5-ureidoimidazoline decarboxylase: XCC0280.
Step 5: (S)-Allantoin <=> Allantoate. (S)-Allantoin + H2O <=> Allantoate (R02425, EC 3.5.2.5). Catalysed by allantoinase: XCC0282.
Step 6: Allantoate <=> Urea. Reaction R02422. No gene is listed for this step.

[Guanine ribonucleotide degradation, GMP => Urate (module M00959, partly present)]
Step 1: GMP => Guanosine. GMP + H2O <=> Guanosine + Orthophosphate (R01227, EC 3.1.3.5). Catalysed by 5'-nucleotidase: XCC1547; 5'/3'-nucleotidase: surE.
Step 2: Guanosine <=> Guanine. Guanosine + Orthophosphate <=> Guanine + alpha-D-Ribose 1-phosphate (R02147, EC 2.4.2.1). Catalysed by purine-nucleoside/S-methyl-5'-thioadenosine phosphorylase / adenosine deaminase: XCC3087.
Step 3: Guanine => Xanthine. Reaction R01676. No gene is listed for this step.
Step 4: Xanthine => Urate. Reaction R02103 (XCC1091, yagR, XCC1092, yagS, XCC1093, yagT), as in step 7 of module M00958.

[Further reactions]
D-Ribose 5-phosphate => 5-Phospho-alpha-D-ribose 1-diphosphate. ATP + D-Ribose 5-phosphate <=> AMP + 5-Phospho-alpha-D-ribose 1-diphosphate (R01049, EC 2.7.6.1). Catalysed by ribose-phosphate pyrophosphokinase: prsA (XCC0873).
1-(5'-Phosphoribosyl)-5-amino-4-imidazolecarboxamide <=> 5-Amino-4-imidazolecarboxyamide. 1-(5'-Phosphoribosyl)-5-amino-4-imidazolecarboxamide + Diphosphate <=> 5-Amino-4-imidazolecarboxyamide + 5-Phospho-alpha-D-ribose 1-diphosphate (R04378, EC 2.4.2.7). Catalysed by adenine phosphoribosyltransferase: apt (XCC2283).
AMP => Adenine. AMP + H2O <=> Adenine + D-Ribose 5-phosphate (R00182, EC 3.2.2.4). Catalysed by pyrimidine/purine-5'-nucleotide nucleosidase: XCC2496.
Hypoxanthine => IMP. IMP + Diphosphate <=> Hypoxanthine + 5-Phospho-alpha-D-ribose 1-diphosphate (R01132, EC 2.4.2.8). Catalysed by hypoxanthine phosphoribosyltransferase: hpt (XCC1284).
dAMP <=> dADP. ATP + dAMP <=> ADP + dADP (R01547, EC 2.7.4.3). Catalysed by adenylate kinase: adk.
dAMP <=> Deoxyadenosine. dAMP + H2O <=> Deoxyadenosine + Orthophosphate (R02088, EC 3.1.3.5). Catalysed by 5'-nucleotidase: XCC1547; 5'/3'-nucleotidase: surE.
Deoxyadenosine => Deoxyinosine. Deoxyadenosine + H2O <=> Deoxyinosine + Ammonia (R02556, EC 3.5.4.4). Catalysed by adenosine deaminase: add.
AMP <=> Adenine. AMP + Diphosphate <=> Adenine + 5-Phospho-alpha-D-ribose 1-diphosphate (R00190, EC 2.4.2.7). Catalysed by adenine phosphoribosyltransferase: apt.
Adenosine <=> AMP. ATP + Adenosine <=> ADP + AMP (R00185, EC 2.7.1.20). Catalysed by adenosine kinase: XCC3471.
Adenosine <=> Adenine. Adenosine + Orthophosphate <=> Adenine + alpha-D-Ribose 1-phosphate (R01561, EC 2.4.2.1). Catalysed by purine-nucleoside/S-methyl-5'-thioadenosine phosphorylase / adenosine deaminase: XCC3087.
Xanthine => Xanthosine 5'-phosphate. Xanthosine 5'-phosphate + Diphosphate <=> Xanthine + 5-Phospho-alpha-D-ribose 1-diphosphate (R02142, EC 2.4.2.8). Catalysed by hypoxanthine phosphoribosyltransferase: hpt.
Xanthosine 5'-phosphate => Xanthosine. Xanthosine 5'-phosphate + H2O <=> Xanthosine + Orthophosphate (R02719, EC 3.1.3.5). Catalysed by 5'-nucleotidase: XCC1547; 5'/3'-nucleotidase: surE.
Allantoate => (S)-Ureidoglycine. Allantoate + H2O <=> (S)-Ureidoglycine + Ammonia + CO2 (R02423, EC 3.5.3.9). Catalysed by allantoate deiminase: amaB (XCC0284).
Oxamate => Oxalate + Ammonia. Oxamate + H2O <=> Oxalate + Ammonia (R11617, EC 3.5.1.126). Catalysed by oxamate amidohydrolase: ggt (XCC0291).
(S)-Ureidoglycine => Glycine + Oxalureate. (S)-Ureidoglycine + Glyoxylate <=> Glycine + Oxalureate (R10908, EC 2.6.1.112). Catalysed by (S)-ureidoglycine---glyoxylate transaminase: XCC0283.
P1,P4-Bis(5'-adenosyl)tetraphosphate => ADP. P1,P4-Bis(5'-adenosyl)tetraphosphate + H2O <=> 2 ADP (R00125, EC 3.6.1.41). Catalysed by bis(5'-nucleosyl)-tetraphosphatase (symmetrical): apaH (XCC0789).
ATP => AMP. ATP + H2O <=> AMP + Diphosphate (R00087, EC 3.6.1.9). Catalysed by nucleoside triphosphate diphosphatase: XCC2881.
ATP => 3',5'-Cyclic AMP. ATP <=> 3',5'-Cyclic AMP + Diphosphate (R00089, EC 4.6.1.1). Catalysed by adenylate cyclase: XCC1279.
Guanine => GMP. GMP + Diphosphate <=> Guanine + 5-Phospho-alpha-D-ribose 1-diphosphate (R01229, EC 2.4.2.8). Catalysed by hypoxanthine phosphoribosyltransferase: hpt.
dGTP => dGMP. dGTP + H2O <=> dGMP + Diphosphate (R01855, EC 3.6.1.-). Catalysed by XTP/dITP diphosphohydrolase: XCC3253.
dGMP <=> Deoxyguanosine. dGMP + H2O <=> Deoxyguanosine + Orthophosphate (R01968, EC 3.1.3.5). Catalysed by 5'-nucleotidase: XCC1547; 5'/3'-nucleotidase: surE.
dGMP <=> dGDP. ATP + dGMP <=> ADP + dGDP (R02090, EC 2.7.4.8). Catalysed by guanylate kinase: gmk.
N6-Succino-2-amino-2'-deoxyadenylate => dZMP. N6-Succino-2-amino-2'-deoxyadenylate <=> dZMP + Fumarate (R12851, EC 4.3.2.2). Catalysed by adenylosuccinate lyase: purB.
dZMP => dZDP. dZMP + ATP <=> dZDP + ADP (R12852, EC 2.7.4.8). Catalysed by guanylate kinase: gmk.
dZDP => dZTP. dZDP + ATP <=> dZTP + ADP (R12853, EC 2.7.4.6). Catalysed by nucleoside-diphosphate kinase: ndk.
GTP => GMP. GTP + H2O <=> GMP + Diphosphate (R00426, EC 3.6.1.9). Catalysed by nucleoside triphosphate diphosphatase: XCC2881.
GTP => Guanosine 3'-diphosphate 5'-triphosphate. ATP + GTP <=> AMP + Guanosine 3'-diphosphate 5'-triphosphate (R00429, EC 2.7.6.5). Catalysed by GTP pyrophosphokinase: relA (XCC2936); GTP diphosphokinase / guanosine-3',5'-bis(diphosphate) 3'-diphosphatase: spoT (XCC3247).
Guanosine 3'-diphosphate 5'-triphosphate <=> Guanosine 3',5'-bis(diphosphate). Guanosine 3'-diphosphate 5'-triphosphate + H2O <=> Guanosine 3',5'-bis(diphosphate) + Orthophosphate (R03409, EC 3.6.1.11, 3.6.1.40). Catalysed by exopolyphosphatase / guanosine-5'-triphosphate,3'-diphosphate pyrophosphatase: ppx (XCC0960).
Guanosine 3',5'-bis(diphosphate) <=> GDP. Guanosine 3',5'-bis(diphosphate) + H2O <=> GDP + Diphosphate (R00336, EC 3.1.7.2). Catalysed by GTP diphosphokinase / guanosine-3',5'-bis(diphosphate) 3'-diphosphatase: spoT.
GTP => 3',5'-Cyclic GMP. GTP <=> 3',5'-Cyclic GMP + Diphosphate (R00434, EC 4.6.1.1). Catalysed by adenylate cyclase: XCC1279.
IDP <=> ITP. ATP + IDP <=> ADP + ITP (R00722, EC 2.7.4.6). Catalysed by nucleoside-diphosphate kinase: ndk.
ITP => IMP. ITP + H2O <=> IMP + Diphosphate (R00720, EC 3.6.1.66). Catalysed by XTP/dITP diphosphohydrolase: XCC3253; nucleoside triphosphate diphosphatase: XCC2881.
ADP-ribose => D-Ribose 5-phosphate. ADP-ribose + H2O <=> AMP + D-Ribose 5-phosphate (R01054, EC 3.6.1.13, 3.6.1.-). Catalysed by ADP-ribose diphosphatase: XCC0838; ADP compounds hydrolase: nudE (XCC2883).
alpha-D-Ribose 1-phosphate <=> D-Ribose 5-phosphate (R01057, EC 5.4.2.2). Catalysed by phosphomannomutase / phosphoglucomutase: xanA (XCC0626), algC (XCC3857).
XTP => Xanthosine 5'-phosphate. XTP + H2O <=> Xanthosine 5'-phosphate + Diphosphate (R02720, EC 3.6.1.66). Catalysed by XTP/dITP diphosphohydrolase: XCC3253.
dIDP <=> dITP. ATP + dIDP <=> ADP + dITP (R03530, EC 2.7.4.6). Catalysed by nucleoside-diphosphate kinase: ndk.
dITP => 2'-Deoxyinosine 5'-phosphate. dITP + H2O <=> 2'-Deoxyinosine 5'-phosphate + Diphosphate (R03531, EC 3.6.1.66). Catalysed by XTP/dITP diphosphohydrolase: XCC3253.
3'-AMP => Adenosine. 3'-AMP + H2O <=> Adenosine + Orthophosphate (R01562, EC 3.1.3.6). Catalysed by 5'/3'-nucleotidase: surE.
Guanosine 3'-phosphate => Guanosine. Guanosine 3'-phosphate + H2O <=> Guanosine + Orthophosphate (R02148, EC 3.1.3.6). Catalysed by 5'/3'-nucleotidase: surE.
Sulfate => Adenylyl sulfate. ATP + Sulfate <=> Diphosphate + Adenylyl sulfate (R00529, EC 2.7.7.4). Catalysed by bifunctional enzyme CysN/CysC: nodQ (XCC3171); sulfate adenylyltransferase subunit 2: cysD (XCC3172).
Adenylyl sulfate => 3'-Phosphoadenylyl sulfate. ATP + Adenylyl sulfate <=> ADP + 3'-Phosphoadenylyl sulfate (R00509, EC 2.7.1.25). Catalysed by bifunctional enzyme CysN/CysC: nodQ.

[Compounds on the reference map, across all species]
ATP; ADP; CO2; Ammonia; AMP; GDP; Glycine; DNA; GTP; RNA; Glyoxylate; 3'-Phosphoadenylyl sulfate; Adenosine 3',5'-bisphosphate; Sulfate; L-Glutamine; ITP; Urea; IDP; D-Ribose 5-phosphate; 5-Phospho-alpha-D-ribose 1-diphosphate; IMP; dATP; GMP; Adenine; Carbamoyl phosphate; dADP; Oxalate; Adenosine; Adenylyl sulfate; Guanine; Hypoxanthine; dGTP; HCO3-; Inosine; ADP-ribose; Deoxyguanosine; dAMP; dGDP; dGMP; Urate; Xanthine; Guanosine; Allantoate; Deoxyadenosine; 3',5'-Cyclic AMP; (S)-Ureidoglycolate; alpha-D-Ribose 1-phosphate; Xanthosine 5'-phosphate; XTP; Oxalureate; 3',5'-Cyclic GMP; Guanosine 3',5'-bis(diphosphate); P1,P4-Bis(5'-adenosyl)tetraphosphate; P1,P4-Bis(5'-guanosyl) tetraphosphate; dIDP; dITP; 3'-AMP; Oxamate; Xanthosine; (S)-Ureidoglycine; (R)(-)-Allantoin; (S)-Allantoin; 2',3'-Cyclic AMP; N-Formiminoglycine; 5-Phosphoribosylamine; Aminoimidazole ribotide; Adenosine tetraphosphate; Inosine 5'-tetraphosphate; N6-(1,2-Dicarboxyethyl)-AMP; 5'-Phosphoribosylglycinamide; 5-Amino-4-imidazolecarboxyamide; 5'-Phosphoribosyl-N-formylglycinamide; P1,P4-Bis(5'-xanthosyl) tetraphosphate; Guanosine 3'-diphosphate 5'-triphosphate; 2-(Formamido)-N1-(5'-phosphoribosyl)acetamidine; 1-(5'-Phosphoribosyl)-5-amino-4-imidazolecarboxamide; 1-(5'-Phosphoribosyl)-5-formamido-4-imidazolecarboxamide; 1-(5-Phospho-D-ribosyl)-5-amino-4-imidazolecarboxylate; 1-(5'-Phosphoribosyl)-5-amino-4-(N-succinocarboxamide)-imidazole; 5-Aminoimidazole; Deoxyinosine; Urate-3-ribonucleoside; 5-Ureido-4-imidazole carboxylate; 5-Amino-4-imidazole carboxylate; Acetyl adenylate; Guanosine 3'-phosphate; 2',3'-Cyclic GMP; Imidazolone; 2'-Deoxyinosine 5'-phosphate; P1,P3-Bis(5'-adenosyl) triphosphate; 5'-Benzoylphosphoadenosine; 5'-Butyrylphosphoinosine; 5-Hydroxyisourate; 5-Hydroxy-2-oxo-4-ureido-2,5-dihydro-1H-imidazole-5-carboxylate; 5-Carboxyamino-1-(5-phospho-D-ribosyl)imidazole; N6-Succino-2-amino-2'-deoxyadenylate; dZMP; dZDP; dZTP; 8-Hydroxyadenine; 2,8-Dihydroxyadenine

[Modules complete in this genome]
De novo purine biosynthesis, PRPP + glutamine => IMP (M00048)
Adenine ribonucleotide biosynthesis, IMP => ADP,ATP (M00049)
Guanine ribonucleotide biosynthesis, IMP => GDP,GTP (M00050)
Deoxyribonucleotide biosynthesis, ADP/GDP/CDP/UDP => dATP/dGTP/dCTP/dUTP (M00053)
PRPP biosynthesis, ribose-5P => PRPP (M00005)
Adenine ribonucleotide degradation, AMP => Urate (M00958)

[Related pathways]
Pentose phosphate pathway; Arginine biosynthesis; Alanine, aspartate and glutamate metabolism; Glycine, serine and threonine metabolism; Histidine metabolism; Glyoxylate and dicarboxylate metabolism; Thiamine metabolism; Riboflavin metabolism; Folate biosynthesis
